Isoprenoid biosynthesis in Stackebrandtia nassauensis DSM 44728

Genome GCF_000024545.1 (Actinomycetota); 12 of 18 orthologous groups present.

- GlpA, Glycerol-3-phosphate dehydrogenase (COG0578; EC 1.1.5.3): SNAS_RS00145 (WP_013015320.1, 582 aa), SNAS_RS20055 (WP_013019288.1, 567 aa)
  a quinone + sn-glycerol 3-phosphate = dihydroxyacetone phosphate + a quinol
- GpsA, Glycerol-3-phosphate dehydrogenase (COG0240; EC 1.1.1.94): SNAS_RS24660 (WP_013020197.1, 331 aa)
  (1) sn-glycerol 3-phosphate + NAD(+) = dihydroxyacetone phosphate + NADH + H(+). (2) sn-glycerol 3-phosphate + NADP(+) = dihydroxyacetone phosphate + NADPH + H(+)
- DAK1, Dihydroxyacetone kinase (COG2376; EC 2.7.1.29;EC 2.7.1.121): SNAS_RS20090 (WP_013019295.1, 619 aa)
  dihydroxyacetone + ATP = dihydroxyacetone phosphate + ADP + H(+); dihydroxyacetone + phosphoenolpyruvate = dihydroxyacetone phosphate + pyruvate
- GldA, Glycerol dehydrogenase (COG0371; EC 1.1.1.6): SNAS_RS28100 (WP_013020881.1, 351 aa)
  glycerol + NAD(+) = dihydroxyacetone + NADH + H(+)
- LldD, Isopentenyl-diphosphate delta-isomerase (COG1304; EC 5.3.3.2): SNAS_RS07395 (WP_013016777.1, 342 aa), SNAS_RS11705 (WP_013017630.1, 421 aa), SNAS_RS18270 (WP_013018934.1, 409 aa)
  isopentenyl diphosphate = dimethylallyl diphosphate
- Dxr, 1-deoxy-D-xylulose 5-phosphate reductoisomerase (COG0743; EC 1.1.1.267): SNAS_RS25325 (WP_041625168.1, 399 aa)
  2-C-methyl-D-erythritol 4-phosphate + NADP(+) = 1-deoxy-D-xylulose 5-phosphate + NADPH + H(+)
- IspA, Geranylgeranyl pyrophosphate synthase (COG0142; EC 2.5.1.10): SNAS_RS09860 (WP_013017264.1, 368 aa), SNAS_RS24855 (WP_013020236.1, 357 aa), SNAS_RS29425 (WP_041625251.1, 332 aa), SNAS_RS33695 (WP_013016046.1, 346 aa)
  isopentenyl diphosphate + (2E)-geranyl diphosphate = (2E,6E)-farnesyl diphosphate + diphosphate
- IspD, 2-C-methyl-D-erythritol 4-phosphate cytidylyltransferase (COG1211; EC 2.7.7.60): SNAS_RS28040 (WP_013020869.1, 239 aa)
  2-C-methyl-D-erythritol 4-phosphate + CTP + H(+) = 4-CDP-2-C-methyl-D-erythritol + diphosphate
- IspE, 4-diphosphocytidyl-2-C-methyl-D-erythritol 2-phosphate synthase (COG1947; EC 2.7.1.148): SNAS_RS04985 (WP_013016290.1, 315 aa)
  4-CDP-2-C-methyl-D-erythritol + ATP = 4-CDP-2-C-methyl-D-erythritol 2-phosphate + ADP + H(+)
- IspF, 2-C-methyl-D-erythritol 2,4-cyclodiphosphate synthase (COG0245; EC 4.6.1.12): SNAS_RS00705 (WP_013015432.1, 157 aa)
  4-CDP-2-C-methyl-D-erythritol 2-phosphate = 2-C-methyl-D-erythritol 2,4-cyclic diphosphate + CMP
- IspG, 4-hydroxy-3-methylbut-2-enyl diphosphate synthase IspG/GcpE (COG0821; EC 1.17.7.1;EC 1.17.7.3): SNAS_RS09845 (WP_013017261.1, 382 aa), SNAS_RS25315 (WP_013020325.1, 389 aa)
  (2E)-4-hydroxy-3-methylbut-2-enyl diphosphate + 2 oxidized [2Fe-2S]-[ferredoxin] + H2O = 2-C-methyl-D-erythritol 2,4-cyclic diphosphate + 2 reduced [2Fe-2S]-[ferredoxin] + H(+); (2E)-4-hydroxy-3-methylbut-2-enyl diphosphate + oxidized [flavodoxin] + H2O + 2 H(+) = 2-C-methyl-D-erythritol 2,4-cyclic diphosphate + reduced [flavodoxin]
- IspH, 4-Hydroxy-3-methylbut-2-enyl diphosphate reductase IspH (COG0761; EC 1.17.7.4): SNAS_RS03765 (WP_013016047.1, 478 aa), SNAS_RS09855 (WP_013017263.1, 422 aa), SNAS_RS09870 (WP_013017266.1, 407 aa), SNAS_RS27395 (WP_041625217.1, 325 aa)
  (1) isopentenyl diphosphate + 2 oxidized [2Fe-2S]-[ferredoxin] + H2O = (2E)-4-hydroxy-3-methylbut-2-enyl diphosphate + 2 reduced [2Fe-2S]-[ferredoxin] + 2 H(+). (2) dimethylallyl diphosphate + 2 oxidized [2Fe-2S]-[ferredoxin] + H2O = (2E)-4-hydroxy-3-methylbut-2-enyl diphosphate + 2 reduced [2Fe-2S]-[ferredoxin] + 2 H(+)
Not found in this genome: PksG (COG3425), HMG1 (COG1257), ERG12 (COG1577), ERG8 (COG3890), MVD1 (COG3407), Idi (COG1443)
